# Tyrosine-protein kinase JAK2 (Activated CDC42 kinase 1, TNK2, UniProt O02742)

Organism: Bos taurus
EC: 2.7.10.2, 2.7.11.1

## Function
Non-receptor tyrosine-protein and serine/threonine-protein kinase that is implicated in cell spreading and migration, cell survival, cell growth and proliferation. Transduces extracellular signals to cytosolic and nuclear effectors. Phosphorylates AKT1, AR, MCF2, WASL and WWOX. Implicated in trafficking and clathrin-mediated endocytosis through binding to epidermal growth factor receptor (EGFR) and clathrin. Binds to both poly- and mono-ubiquitin and regulates ligand-induced degradation of EGFR, thereby contributing to the accumulation of EGFR at the limiting membrane of early endosomes. Downstream effector of CDC42 which mediates CDC42-dependent cell migration via phosphorylation of BCAR1. May be involved both in adult synaptic function and plasticity and in brain development. Activates AKT1 by phosphorylating it on 'Tyr-176'. Phosphorylates AR on 'Tyr-267' and 'Tyr-363' thereby promoting its recruitment to androgen-responsive enhancers (AREs). Phosphorylates WWOX on 'Tyr-287'. Phosphorylates MCF2, thereby enhancing its activity as a guanine nucleotide exchange factor (GEF) toward Rho family proteins. Contributes to the control of AXL receptor levels. Confers metastatic properties on cancer cells and promotes tumor growth by negatively regulating tumor suppressor such as WWOX and positively regulating pro-survival factors such as AKT1 and AR (By similarity).

## Regulation
Growth hormone receptor activates (+) Tyrosine-protein kinase JAK2
Tyrosine-protein kinase JAK2 activates (+) STAT5A homodimer complex
Tyrosine-protein kinase JAK2 activates (+) STAT5B homodimer complex
Tyrosine-protein kinase JAK2 activates (+) Insulin receptor substrate 1
Suppressor of cytokine signaling 1 inhibits (-) Tyrosine-protein kinase JAK2
protein tyrosine phosphatase, non-receptor type 6 inhibits (-) Tyrosine-protein kinase JAK2
[Erythropoietin:Erythropoietin receptor:1-phosphatidylinositol 4,5-bisphosphate phosphodiesterase gamma-1:Tyrosine-protein kinase JAK2:Tyrosine-protein phosphatase non-receptor type 6] activates (+) STAT5A homodimer complex
1-phosphatidylinositol 4,5-bisphosphate phosphodiesterase gamma-1 activates (+) [Erythropoietin:Erythropoietin receptor:1-phosphatidylinositol 4,5-bisphosphate phosphodiesterase gamma-1:Tyrosine-protein kinase JAK2:Tyrosine-protein phosphatase non-receptor type 6]
STAT5A homodimer complex activates (+) [Erythropoietin:Erythropoietin receptor:1-phosphatidylinositol 4,5-bisphosphate phosphodiesterase gamma-1:Tyrosine-protein kinase JAK2:Tyrosine-protein phosphatase non-receptor type 6]
[Erythropoietin:Erythropoietin receptor:1-phosphatidylinositol 4,5-bisphosphate phosphodiesterase gamma-1:Tyrosine-protein kinase JAK2:Tyrosine-protein phosphatase non-receptor type 6] activates (+) SHC-transforming protein 1